# Cytoskeleton in muscle cells - Ostrinia furnacalis (Asian corn borer)
KEGG pathway ofu04820
Organism: Ostrinia furnacalis (Asian corn borer) (Eukaryotes > Animals > Insects > Lepidoptera)
Genes are placed on KEGG's reference pathway by orthology. The organism may not use every step.
Class: Cellular Processes > Cell motility

[Genes]
- 114350642: collagen alpha-1(I) chain-like [K19721]
- Tsp (114358288): cartilage oligomeric matrix protein [K04659]
- 114360614: fibrillin-1-like [K23342]
- Col4a1 (114354526): collagen alpha-1(IV) chain isoform X1 [K06237]
- vkg (114354527): collagen alpha-2(IV) chain-like [K06237]
- CPR146 (114355633): collagen alpha-1(X) chain-like [K06237]
- 114352309: latent-transforming growth factor beta-binding protein 4-like [K17307]
- 114364094: fibulin-2-like [K17307]
- Ldlr (114358176): nidogen-1 [K06826]
- 114349801: agrin-like isoform X1 [K06254]
- 114354400: laminin subunit alpha-1-like [K05637]
- 114351078: integrin alpha-PS3-like [K06483]
- mew (114364585): integrin alpha-PS1 isoform X1 [K06583]
- mys (114353150): integrin beta-PS [K05719]
- rhea (114357946): talin-1 isoform X1 [K06271]
- 114361361: talin-2-like [K06271]
- Vinc (114361350): vinculin [K05700]
- 114366662: vinculin-like isoform X1 [K05700]
- 114354791: actin, cytoplasmic A3a [K05692]
- 114354797: actin-5C [K05692]
- 114358245: actin, muscle [K05692]
- 114366695: actin, muscle-type A2 [K05692]
- Dg (114362866): dystroglycan [K06265]
- Scgalpha (114350502): uncharacterized protein LOC114350502 isoform X1 [K27061]
- Scgbeta (114364551): uncharacterized protein LOC114364551 [K12566]
- 114365080: delta-sarcoglycan-like [K12563]
- 114365095: zeta-sarcoglycan-like [K12563]
- Syn1 (114358931): beta-1-syntrophin-like [K24064]
- Atpalpha (114356111): sodium/potassium-transporting ATPase subunit alpha isoform X1 [K01539; EC 7.2.2.13]
- 114360261: sodium/potassium-transporting ATPase subunit alpha-like [K01539; EC 7.2.2.13]
- 114361635: sodium/potassium-transporting ATPase subunit alpha-like [K01539; EC 7.2.2.13]
- 114352531: probable sodium/potassium-transporting ATPase subunit beta-3 [K01540]
- 114354402: sodium/potassium-transporting ATPase subunit beta-2-like [K01540]
- 114354405: sodium/potassium-transporting ATPase subunit beta-2-like [K01540]
- nrv3 (114354406): sodium/potassium-transporting ATPase subunit beta-2-like [K01540]
- 114354407: sodium/potassium-transporting ATPase subunit beta-2-like [K01540]
- 114354408: sodium/potassium-transporting ATPase subunit beta-2-like [K01540]
- 114364332: sodium/potassium-transporting ATPase subunit beta-2-like [K01540]
- 114364334: sodium/potassium-transporting ATPase subunit beta-2-like isoform X1 [K01540]
- 114364335: sodium/potassium-transporting ATPase subunit beta-1-like isoform X1 [K01540]
- 114364339: sodium/potassium-transporting ATPase subunit beta-2-like [K01540]
- alpha-Spec (114353820): spectrin alpha chain [K06114]
- 114360916: spectrin beta chain [K06115]
- beta-Spec (114362528): spectrin beta chain isoform X1 [K06115]
- kst (114364693): spectrin beta chain, non-erythrocytic 5-like [K06115]
- 114357664: muscle LIM protein Mlp84B isoform X1 [K09377]
- Mhc (114358802): myosin heavy chain, muscle isoform X1 [K17751]
- 114356161: myosin heavy chain, non-muscle isoform X1 [K10352]
- TpnT (114361371): troponin T, skeletal muscle [K12046]
- wupA (114362320): troponin I isoform X1 [K12044]
- Tm1 (114356458): tropomyosin isoform X1 [K10373]
- Tm2 (114356472): tropomyosin-1 [K10373]
- 114358511: uncharacterized protein LOC114358511 [K23353]
- cpa (114365710): F-actin-capping protein subunit alpha [K10364]
- cpb (114360016): F-actin-capping protein subunit beta [K10365]
- tmod (114352577): tropomodulin-1 isoform X1 [K10370]
- Frl (114360078): formin-like protein isoform X1 [K23957]
- form3 (114356446): FH2 domain-containing protein 1 [K23958]
- 114364653: disheveled-associated activator of morphogenesis 1 isoform X1 [K04512]
- dia (114351571): protein diaphanous [K05741]
- capu (114363895): protein cappuccino isoform X1 [K02184]
- Eno (114354666): enolase [K01689; EC 4.2.1.11]
- 114359700: enolase-like [K01689; EC 4.2.1.11]
- 114352322: ankyrin-3-like [K09255]
- 114353723: LOW QUALITY PROTEIN: ankyrin-2-like [K09255]
- 114355155: AMP deaminase 2-like [K01490; EC 3.5.4.6]
- 114355157: AMP deaminase 2 isoform X1 [K01490; EC 3.5.4.6]
- Msp300 (114354070): uncharacterized protein LOC114354070 isoform X1 [K19326]
- Tmem43 (114356659): transmembrane protein 43 homolog [K27488]
- LBR (114360484): delta(14)-sterol reductase [K19532; EC 1.3.1.70]
- 114351754: lamin-C isoform X1 [K07611]

[Related pathways]
- ECM-receptor interaction; Motor proteins
